alpha-Linolenic acid metabolism - Virgibacillus salidurans
KEGG pathway vik00592
Organism: Virgibacillus salidurans (Prokaryotes > Bacteria > Bacilli > Virgibacillus)
Projected from a reference pathway through KEGG orthologs, so not all of it need apply to this organism.
Class: Metabolism > Lipid metabolism

Reactions
* 3-Oxo-OPC8-CoA => OPC6-CoA. OPC6-CoA + Acetyl-CoA <=> CoA + 3-Oxo-OPC8-CoA (R07891, EC 2.3.1.16). Catalysed by acetyl-CoA acyltransferase: KFZ58_12435, KFZ58_13990.
* 3-Oxo-OPC6-CoA => OPC4-CoA. OPC4-CoA + Acetyl-CoA <=> CoA + 3-Oxo-OPC6-CoA (R07895, EC 2.3.1.16). Catalysed by acetyl-CoA acyltransferase: KFZ58_12435, KFZ58_13990.
* 3-Oxo-OPC4-CoA => (+)-7-Isojasmonic acid CoA. (+)-7-Isojasmonic acid CoA + Acetyl-CoA <=> CoA + 3-Oxo-OPC4-CoA (R07899, EC 2.3.1.16). Catalysed by acetyl-CoA acyltransferase: KFZ58_12435, KFZ58_13990.
